# Alcoholic liver disease - Myotis davidii (David's myotis)
KEGG pathway myd04936
Organism: Myotis davidii (David's myotis) (Eukaryotes > Animals > Mammals > Chiroptera)
Derived from the reference map by orthology, which does not show that the pathway is active here.
Class: Human Diseases > Endocrine and metabolic disease

[Interactions and regulation (reference wiring, genes placed by orthology)]
  C2 activates 102754026 [C3].
  102754026 [C3] activates C3AR1.
  C3AR1 indirectly activates NFKB1/RELA.
  NFKB1/RELA has lost its interaction with NFKBIA.
  NFKB1/RELA induces expression of TNF, IL1B, IL6, IL12A/IL12B and CXCL8.
  C4A activates 102754026 [C3].
  C5 activates 102755212 [C5AR1].
  102755212 [C5AR1] indirectly activates NFKB1/RELA.
  CD14 activates TLR4.
  TLR4 activates the complex of MYD88 + TIRAP/102767941 [TIRAP].
  Ethanol activates C1QA/C1QB/C1QC.
  Ethanol indirectly activates IL17A.
  IL17A activates the complex of IL17RA + IL17RC.
  The complex of IL17RA + IL17RC indirectly activates NFKBIA.
  The complex of LY96 + TLR4 activates TICAM1.
  TICAM1 activates the complex of TRAF3 + TRAF6.
  MYD88 activates the complex of IRAK1 + IRAK4.
  The complex of IRAK1 + IRAK4 activates TRAF6.
  TRAF6 activates the complex of MAP3K7 + TAB1 + TAB2.
  The complex of MAP3K7 + TAB1 + TAB2 activates CHUK/IKBKB/IKBKG by phosphorylation.
  CHUK/IKBKB/IKBKG phosphorylates NFKBIA.
  TRAF3 activates the complex of TBK1 + IKBKE.
  The complex of TBK1 + IKBKE activates IRF3 by phosphorylation.
  IRF3 induces expression of 102766079 [IFNA] and IFNB1.
  NFKB1/RELA induces expression of 102760182 [CXCL1_2_3].
  FASLG activates FAS.
  FAS activates FADD.
  FADD activates CASP8.
  CASP8 activates CASP3.
  TNF activates TNFRSF1A.
  TNFRSF1A activates the complex of FADD + TRADD and the complex of RIPK1 + TRADD.
  TNFRSF1A indirectly activates SREBF1.
  The complex of FADD + TRADD activates CASP8.
  The complex of RIPK1 + TRADD activates the complex of MAP3K7 + TAB3 + TAB2.
  The complex of MAP3K7 + TAB3 + TAB2 activates CHUK/IKBKB/IKBKG by phosphorylation.
  SREBF1 indirectly activates SREBF1.
  SREBF1 induces expression of FASN, ACACA, SCD5/SCD and LPIN2/LPIN3/LPIN1.
  TRA2A/TRA2B activates LPIN2/LPIN3/LPIN1.
  LPIN2/LPIN3/LPIN1 activates the complex of PPARA + PPARGC1A.
  LPIN2/LPIN3/LPIN1 inhibits SREBF1.
  The complex of PPARA + PPARGC1A induces expression of CPT1A, ACADVL, ACADM, ACOX1/ACOX3 and FABP1.
  ADIPOQ activates ADIPOR1/ADIPOR2/102768354 [ADIPOR].
  ADIPOR1/ADIPOR2/102768354 [ADIPOR] indirectly activates Calcium cation.
  Calcium cation activates CAMKK2.
  CAMKK2 activates PRKAA1 group (PRKAA1, PRKAA2, PRKAB2, PRKAB1, PRKAG2, PRKAG3, PRKAG1) by phosphorylation.
  PRKAA1 group activates PPARGC1A by phosphorylation.
  PRKAA1 group inhibits ACACB and ACACA by phosphorylation.
  PRKAA1 group activates NAD+.
  PRKAA1 group indirectly inhibits SREBF1.
  NAD+ activates SIRT1.
  Ethanol indirectly inhibits ADIPOR1/ADIPOR2/102768354 [ADIPOR] and PRKAA1 group.
  Ethanol activates NOX4.
  NOX4 activates Reactive oxygen species.
  Reactive oxygen species inhibits AKT3/AKT2.
  Reactive oxygen species activates MAP3K5, MAP2K3/MAP2K6 and MAP3K14.
  MAP3K5 activates MAP2K4/MAP2K7.
  MAP2K4/MAP2K7 activates MAPK8/MAPK9/102775351 [JNK] by phosphorylation.
  AKT3/AKT2 activates CTNNB1 by phosphorylation.
  AKT3/AKT2 inhibits GSK3B by phosphorylation.
  GSK3B inhibits CTNNB1 by phosphorylation.
  CTNNB1 activates TCF7 group (TCF7, TCF7L1, TCF7L2, LEF1).
  TCF7 group induces expression of CCND1.
  MAP2K3/MAP2K6 activates MAPK14 group (MAPK14, MAPK13, MAPK12, MAPK11).
  MAP3K14 activates CHUK/IKBKB/IKBKG.
  NFKBIA has lost its interaction with RELA/NFKB1.
  Acetaldehyde indirectly inhibits PRKAA1 group.
  Malonyl-CoA inhibits CPT1A/CPT1B/CPT1C.
  Reactive oxygen species indirectly inhibits PRKAA1 group.

[Genes]
  ADH5 (102752786): alcohol dehydrogenase 5 (class III), chi polypeptide [K00121; EC 1.1.1.284, 1.1.1.1]
  ALDH2 (102755288): aldehyde dehydrogenase 2 family (mitochondrial) [K00128; EC 1.2.1.3]
  ALDH16A1 (102763606): aldehyde dehydrogenase 16 family member A1 [K00128; EC 1.2.1.3]
  ALDH3A2 (102769497): aldehyde dehydrogenase 3 family member A2 [K00128; EC 1.2.1.3]
  ALDH1B1 (102774541): aldehyde dehydrogenase 1 family member B1 [K00128; EC 1.2.1.3]
  ALDH9A1 (102768395): aldehyde dehydrogenase 9 family member A1 [K00149; EC 1.2.1.47, 1.2.1.3]
  ACOX1 (102752805): acyl-CoA oxidase 1 [K00232; EC 1.3.3.6]
  ACOX3 (102766056): acyl-CoA oxidase 3, pristanoyl [K00232; EC 1.3.3.6]
  ACADM (102759069): acyl-CoA dehydrogenase, C-4 to C-12 straight chain [K00249; EC 1.3.8.7]
  SCD5 (102758244): stearoyl-CoA desaturase 5 [K00507; EC 1.14.19.1]
  SCD (102759722): stearoyl-CoA desaturase [K00507; EC 1.14.19.1]
  FASN (102761714): fatty acid synthase [K00665; EC 2.3.1.85]
  C2 (102766284): complement C2 [K01332; EC 3.4.21.43]
  ACACB (102759463): acetyl-CoA carboxylase beta [K01946; EC 6.4.1.2, 6.3.4.14, 2.1.3.15]
  CTNNB1 (102773658): catenin beta 1 [K02105]
  CASP3 (102760961): caspase 3 [K02187; EC 3.4.22.56]
  FADD (102756704): Fas associated via death domain [K02373]
  NFKB1 (102770715): nuclear factor kappa B subunit 1 [K02580]
  TCF7 (102757003): transcription factor 7 (T-cell specific, HMG-box) [K02620]
  RIPK1 (102770973): receptor interacting serine/threonine kinase 1 [K02861; EC 2.7.11.1]
  GSK3B (102751662): glycogen synthase kinase 3 beta [K03083; EC 2.7.11.26]
  TNF (102758774): tumor necrosis factor [K03156]
  TNFRSF1A (102768884): TNF receptor superfamily member 1A [K03158]
  TRADD (102757347): TNFRSF1A associated via death domain [K03171]
  TRAF3 (102771530): TNF receptor associated factor 3 [K03174]
  TRAF6 (102765934): TNF receptor associated factor 6 [K03175; EC 2.3.2.27]
  C1QA (102757592): complement C1q A chain [K03986]
  C1QB (102756834): complement C1q B chain [K03987]
  C1QC (102757117): complement C1q C chain [K03988]
  C4A (102774999): complement C4-A [K03989]
  102754026: complement C3-like [K03990]
  C5 (102774153): complement C5 [K03994]
  C3AR1 (102752376): complement C3a receptor 1 [K04009]
  102755212: C5a anaphylatoxin chemotactic receptor 1 [K04010]
  FASLG (102759597): Fas ligand [K04389]
  FAS (102760302): Fas cell surface death receptor [K04390]
  CD14 (102773178): CD14 molecule [K04391]
  CASP8 (102761550): caspase 8 [K04398; EC 3.4.22.61]
  TAB1 (102752149): TGF-beta activated kinase 1 (MAP3K7) binding protein 1 [K04403]
  TAB2 (102770532): TGF-beta activated kinase 1/MAP3K7 binding protein 2 [K04404]
  MAP3K5 (102771311): mitogen-activated protein kinase kinase kinase 5 [K04426; EC 2.7.11.25]
  MAP3K7 (102763957): mitogen-activated protein kinase kinase kinase 7 [K04427; EC 2.7.11.25]
  MAP2K4 (102769098): mitogen-activated protein kinase kinase 4 [K04430; EC 2.7.12.2]
  MAP2K7 (102760954): mitogen-activated protein kinase kinase 7 [K04431; EC 2.7.12.2]
  MAP2K3 (102765923): mitogen-activated protein kinase kinase 3 [K04432; EC 2.7.12.2]
  MAP2K6 (102759247): mitogen-activated protein kinase kinase 6 [K04433; EC 2.7.12.2]
  MAPK8 (102764416): mitogen-activated protein kinase 8 [K04440; EC 2.7.11.24]
  MAPK9 (102772062): mitogen-activated protein kinase 9 [K04440; EC 2.7.11.24]
  102775351: mitogen-activated protein kinase 10 [K04440; EC 2.7.11.24]
  MAPK14 (102755728): mitogen-activated protein kinase 14 [K04441; EC 2.7.11.24]
  MAPK13 (102756012): mitogen-activated protein kinase 13 [K04441; EC 2.7.11.24]
  MAPK12 (102770021): mitogen-activated protein kinase 12 [K04441; EC 2.7.11.24]
  MAPK11 (102770309): mitogen-activated protein kinase 11 [K04441; EC 2.7.11.24]
  AKT3 (102772266): AKT serine/threonine kinase 3 [K04456; EC 2.7.11.1]
  AKT2 (102773065): AKT serine/threonine kinase 2 [K04456; EC 2.7.11.1]
  MAP3K14 (102762988): mitogen-activated protein kinase kinase kinase 14 [K04466; EC 2.7.11.25]
  CHUK (102760888): conserved helix-loop-helix ubiquitous kinase [K04467; EC 2.7.11.10]
  TCF7L1 (102768915): transcription factor 7 like 1 [K04490]
  TCF7L2 (102767014): transcription factor 7 like 2 [K04491]
  LEF1 (102767379): lymphoid enhancer binding factor 1 [K04492]
  CCND1 (102759793): cyclin D1 [K04503]
  IL1B (102769803): interleukin 1 beta [K04519]
  MYD88 (107183283): myeloid differentiation primary response 88 [K04729]
  IRAK1 (102765985): interleukin 1 receptor associated kinase 1 [K04730; EC 2.7.11.1]
  IRAK4 (102754676): interleukin 1 receptor associated kinase 4 [K04733; EC 2.7.11.1]
  NFKBIA (102763089): NFKB inhibitor alpha [K04734]
  RELA (102770704): RELA proto-oncogene, NF-kB subunit [K04735]
  IL17RA (102758604): interleukin 17 receptor A [K05164]
  IL17RC (102767657): interleukin 17 receptor C [K05166]
  LBP (102754536): lipopolysaccharide-binding protein [K05399]
  LY96 (102751815): lymphocyte antigen 96 [K05400]
  102767941: toll-interleukin 1 receptor (TIR) domain-containing adaptor protein [K05403]
  TIRAP (102774520): toll-interleukin 1 receptor (TIR) domain-containing adaptor protein [K05403]
  IL6 (102760336): interleukin 6 [K05405]
  IL12A (102753538): interleukin 12A [K05406]
  TBK1 (102769631): TANK binding kinase 1 [K05410; EC 2.7.11.10]
  IRF3 (102760165): interferon regulatory factor 3 [K05411]
  102766079: interferon alpha [K05414]
  IFNB1 (102765800): interferon beta 1 [K05415]
  IL12B (102756968): interleukin 12B [K05425]
  IL17A (102757996): interleukin 17A [K05489]
  102760182: C-X-C motif chemokine 1/2/3 [K05505]
  TICAM1 (102754468): toll like receptor adaptor molecule 1 [K05842]
  SREBF1 (102767914): sterol regulatory element binding transcription factor 1 [K07197]
  PRKAA1 (102759339): protein kinase AMP-activated catalytic subunit alpha 1 [K07198; EC 2.7.11.31]
  PRKAA2 (102774877): protein kinase AMP-activated catalytic subunit alpha 2 [K07198; EC 2.7.11.31]
  PRKAB2 (102766305): protein kinase AMP-activated non-catalytic subunit beta 2 [K07199]
  PRKAB1 (102768765): protein kinase AMP-activated non-catalytic subunit beta 1 [K07199]
  PRKAG2 (102759388): protein kinase AMP-activated non-catalytic subunit gamma 2 [K07200]
  PRKAG3 (102761682): protein kinase AMP-activated non-catalytic subunit gamma 3 [K07200]
  PRKAG1 (102762694): protein kinase AMP-activated non-catalytic subunit gamma 1 [K07200]
  FOXO1 (102766094): forkhead box O1 [K07201]
  PPARGC1A (102770595): PPARG coactivator 1 alpha [K07202]
  IKBKB (102773824): inhibitor of nuclear factor kappa B kinase subunit beta [K07209; EC 2.7.11.10]
  IKBKG (102772051): inhibitor of nuclear factor kappa B kinase subunit gamma [K07210]
  IKBKE (102760291): inhibitor of nuclear factor kappa B kinase subunit epsilon [K07211; EC 2.7.11.10]
  PPARA (102773112): peroxisome proliferator activated receptor alpha [K07294]
  ADIPOQ (102753417): adiponectin, C1Q and collagen domain containing [K07296]
  ADIPOR1 (102756180): adiponectin receptor 1 [K07297]
  102768354: adiponectin receptor [K07297]
  ADIPOR2 (102773758): adiponectin receptor 2 [K07297]
  CAMKK2 (102752773): calcium/calmodulin dependent protein kinase kinase 2 [K07359; EC 2.7.11.17]
  102760593: cytochrome P450 family 2 subfamily E1 [K07415; EC 1.14.14.-]
  FABP1 (102764924): fatty acid-binding protein 1, liver [K08750]
  CPT1A (102759504): carnitine palmitoyltransferase 1A [K08765; EC 2.3.1.21]
  FOXO3 (102751393): forkhead box O3 [K09408]
  ACADVL (102774563): acyl-CoA dehydrogenase, very long chain [K09479; EC 1.3.8.9]
  CXCL8 (102761051): C-X-C motif chemokine ligand 8 [K10030]
  TLR4 (102756242): toll like receptor 4 [K10160]
  ACACA (102766302): acetyl-CoA carboxylase alpha [K11262; EC 6.4.1.2, 6.3.4.14, 2.1.3.15]
  SIRT1 (102756748): sirtuin 1 [K11411; EC 2.3.1.286]
  TAB3 (102772625): TAK1-binding protein 3 [K12793]
  TRA2A (102756460): transformer 2 alpha homolog [K12897]
  TRA2B (102769933): transformer 2 beta homolog (Drosophila) [K12897]
  ADH7 (102757174): alcohol dehydrogenase 7 (class IV), mu or sigma polypeptide [K13951; EC 1.1.1.1]
  102757746: alcohol dehydrogenase 1/7 [K13951; EC 1.1.1.1]
  ADH6 (102752210): alcohol dehydrogenase 6 [K13952; EC 1.1.1.1]
  ADH4 (102752501): alcohol dehydrogenase 4 [K13980; EC 1.1.1.1]
  102758302: alcohol dehydrogenase 4 [K13980; EC 1.1.1.1]
  ALDH7A1 (102754535): aldehyde dehydrogenase 7 family member A1 [K14085; EC 1.2.1.31, 1.2.1.8, 1.2.1.3]
  LPIN2 (102752943): lipin 2 [K15728; EC 3.1.3.4]
  LPIN3 (102756961): lipin 3 [K15728; EC 3.1.3.4]
  LPIN1 (102764739): lipin 1 [K15728; EC 3.1.3.4]
  CPT1B (102764960): carnitine palmitoyltransferase 1B [K19523; EC 2.3.1.21]
  CPT1C (102770000): carnitine palmitoyltransferase 1C [K19524; EC 2.3.1.21]
  NOX4 (102761671): NADPH oxidase 4 [K21423; EC 1.6.3.-]
